Pathway: Sesquiterpenoid and triterpenoid biosynthesis - Nitrobacter hamburgensis
KEGG pathway nha00909
Organism: Nitrobacter hamburgensis (Prokaryotes > Bacteria > Alphaproteobacteria > Nitrobacter)
Genes are placed on KEGG's reference pathway by orthology. The organism may not use every step.
Class: Metabolism > Metabolism of terpenoids and polyketides

## Reactions
  Squalene <=> Diploptene (R07322, EC 5.4.99.17). Catalysed by squalene-hopene/tetraprenyl-beta-curcumene cyclase: Nham_2682.
  Squalene => Diplopterol. Squalene + H2O <=> Diplopterol (R07323, EC 4.2.1.129). Catalysed by squalene-hopene/tetraprenyl-beta-curcumene cyclase: Nham_2682.
